D-Glutamine and D-glutamate metabolism in Flavobacterium sp. S1
Subsystem of Flavobacterium_sp__S1_bc01__testmultiplegenomes_RAST_fbamodel_SEED_model (TheMEMOLab/SalmonMicrobialGenomeAtlas_SMGA), a genome-scale metabolic model of Flavobacterium sp. S1. It holds 3 reactions and 3 genes.
The model file names no subsystems; reactions are grouped by the subsystem or pathway that their identifiers have in BiGG, VMH, KEGG or MetaCyc, so a group may be only a fragment of its pathway.

1. UDP-N-acetylmuramate:L-alanine ligase (ADP-forming), EC 6.3.2.8
   ATP + L-Alanine + UDP-MurNAc → ADP + Phosphate + H+ + UDP-N-acetylmuramoyl-L-alanine  (cytosol_0)
   Genes: Flavobacterium_sp._S1_bc01__testmultiplegenomes.RAST.CDS.2095

2. UDP-N-acetylmuramoyl-L-alanine:D-glutamate ligase(ADP-forming), EC 6.3.2.9
   ATP + D-Glutamate + UDP-N-acetylmuramoyl-L-alanine → ADP + Phosphate + H+ + UDP-N-acetylmuramoyl-L-alanyl-D-glutamate  (cytosol_0)
   Genes: Flavobacterium_sp._S1_bc01__testmultiplegenomes.RAST.CDS.2092

3. glutamate racemase, EC 5.1.1.3
   L-Glutamate ⇌ D-Glutamate  (cytosol_0)
   Genes: Flavobacterium_sp._S1_bc01__testmultiplegenomes.RAST.CDS.1969